DTMP biosynthesis via salvage pathway in Agrobacterium tumefaciens

Class: Pyrimidine metabolism. Proteins placed by automatic annotation (unreviewed entries).

Sub-pathway: dTMP from thymine
Step 1 of 2: thymidine phosphorylase (EC 2.4.2.4); pyrimidine-nucleoside phosphorylase (EC 2.4.2.2). Genes: deoA (RU07_03080, A0A0D0L481)
  thymidine + phosphate = 2-deoxy-alpha-D-ribose 1-phosphate + thymine [RHEA:16037]
